MapMan bin: Protein biosynthesis > aminoacyl-tRNA synthetase activities > valine-tRNA ligase
Species: Ostreococcus lucimarinus
Database: MapMan bin assignment (Mercator4 X4, Ensembl Plants 39)
Identifier: 17.2.22
Parent bin: Protein biosynthesis > aminoacyl-tRNA synthetase activities

Genes assigned to this bin (2):
- OSTLU_33832 (predicted protein)
- OSTLU_42662 (hypothetical protein)
